Organism: Serinibacter salmoneus. Proteins placed by automatic annotation (unreviewed entries).

Sub-pathway: XMP from IMP
Step 1 of 1: IMP dehydrogenase (EC 1.1.1.205). Genes: guaB (ATL40_0541, A0A2A9CX24)
  IMP + NAD(+) + H2O = XMP + NADH + H(+) [RHEA:11708]

Pathway: XMP biosynthesis via de novo pathway (purine metabolism) in Serinibacter salmoneus.
